# Monobactam biosynthesis - Natrinema sp. J7-2
KEGG pathway nat00261
Organism: Natrinema sp. J7-2 (Prokaryotes > Archaea > Methanobacteriota > Natrinema)
The steps and any description are KEGG's general ones. This genome's genes are matched to them by orthology.
Only part of this genome's gene assignments is listed here.
Class: Metabolism > Biosynthesis of other secondary metabolites

Reactions:
* L-Aspartate => 4-Phospho-L-aspartate. ATP + L-Aspartate <=> ADP + 4-Phospho-L-aspartate (R00480, EC 2.7.2.4). Catalysed by aspartate kinase: NJ7G_0474.
* Pyruvate + L-Aspartate 4-semialdehyde => (2S,4S)-4-Hydroxy-2,3,4,5-tetrahydrodipicolinate. L-Aspartate 4-semialdehyde + Pyruvate <=> (2S,4S)-4-Hydroxy-2,3,4,5-tetrahydrodipicolinate + H2O (R10147, EC 4.3.3.7). Catalysed by 4-hydroxy-tetrahydrodipicolinate synthase: NJ7G_4051.
* (2S,4S)-4-Hydroxy-2,3,4,5-tetrahydrodipicolinate => 2,3,4,5-Tetrahydrodipicolinate. 2,3,4,5-Tetrahydrodipicolinate + NAD+ + H2O <=> (2S,4S)-4-Hydroxy-2,3,4,5-tetrahydrodipicolinate + NADH + H+ (R04198, EC 1.17.1.8). Catalysed by 4-hydroxy-tetrahydrodipicolinate reductase: NJ7G_4050.
* (2S,4S)-4-Hydroxy-2,3,4,5-tetrahydrodipicolinate => 2,3,4,5-Tetrahydrodipicolinate. 2,3,4,5-Tetrahydrodipicolinate + NADP+ + H2O <=> (2S,4S)-4-Hydroxy-2,3,4,5-tetrahydrodipicolinate + NADPH + H+ (R04199, EC 1.17.1.8). Catalysed by 4-hydroxy-tetrahydrodipicolinate reductase: NJ7G_4050.

Other genes on the map:
* NJ7G_0760: aspartate-semialdehyde dehydrogenase [K00133; EC 1.2.1.11]
